Glycine, serine and threonine metabolism - Spermophilus citellus (European ground squirrel)
KEGG pathway scil00260
Organism: Spermophilus citellus (European ground squirrel)
Genes are placed on KEGG's reference pathway by orthology. The organism may not use every step.
Only part of this genome's gene assignments is listed here.
Class: Metabolism > Amino acid metabolism

Creatine pathway (module M00047, complete in this genome)
(1) L-Arginine => Guanidinoacetate. L-Arginine + Glycine <=> L-Ornithine + Guanidinoacetate (R00565, EC 2.1.4.1). Catalysed by glycine amidinotransferase: GATM (308648537).
(2) Guanidinoacetate => Creatine. S-Adenosyl-L-methionine + Guanidinoacetate <=> S-Adenosyl-L-homocysteine + Creatine (R01883, EC 2.1.1.2). Catalysed by guanidinoacetate N-methyltransferase: GAMT (308644906).
(3) Creatine => Phosphocreatine. ATP + Creatine <=> ADP + Phosphocreatine (R01881, EC 2.7.3.2). Catalysed by creatine kinase: CKMT1B (308646154), CKB (308647055), CKMT2 (308656024).
(4) Phosphocreatine => Creatinine. Phosphocreatine <=> Creatinine + Orthophosphate (R07420). Non-enzymatic.

Betaine metabolism, animals, betaine => glycine (module M00974, complete in this genome)
(1) Betaine => N,N-Dimethylglycine. Betaine + L-Homocysteine <=> N,N-Dimethylglycine + L-Methionine (R02821, EC 2.1.1.5). Catalysed by betaine-homocysteine S-methyltransferase: BHMT (308655433).
(2) N,N-Dimethylglycine => Sarcosine. Reaction R01565.
(3) Sarcosine => Glycine. Sarcosine + Tetrahydrofolate + Electron-transferring flavoprotein <=> Glycine + 5,10-Methylenetetrahydrofolate + Reduced electron-transferring flavoprotein (R00611, EC 1.5.8.3). Catalysed by sarcosine dehydrogenase: SARDH (308641469).

Glycine cleavage system (module M00621, partly present)
(1) Glycine + Lipoylprotein => [Protein]-S8-aminomethyldihydrolipoyllysine + CO2. Reaction R03425.
(2) [Protein]-S8-aminomethyldihydrolipoyllysine + Tetrahydrofolate <=> Dihydrolipoylprotein + 5,10-Methylenetetrahydrofolate + Ammonia (R04125, EC 2.1.2.10). Catalysed by glycine cleavage system T protein (aminomethyltransferase): AMT (308653821).
(3) Dihydrolipoylprotein => Lipoylprotein. Dihydrolipoylprotein + NAD+ <=> Lipoylprotein + NADH + H+ (R03815, EC 1.8.1.4). Catalysed by dihydrolipoyl dehydrogenase: DLD (308643606).
(4) From the substrate of step 2: Glycine + Tetrahydrofolate => Ammonia + 5,10-Methylenetetrahydrofolate. Glycine + Tetrahydrofolate + NAD+ <=> 5,10-Methylenetetrahydrofolate + Ammonia + CO2 + NADH + H+ (R01221, EC 1.4.1.27). Catalysed by dihydrolipoyl dehydrogenase: DLD; glycine cleavage system T protein (aminomethyltransferase): AMT.

Further reactions
Sarcosine => Glycine. Sarcosine + H2O + Oxygen <=> Glycine + Formaldehyde + Hydrogen peroxide (R00610, EC 1.5.3.1). Catalysed by sarcosine oxidase / L-pipecolate oxidase: PIPOX (308637003).
O-Phospho-L-serine => L-Serine. O-Phospho-L-serine + H2O <=> L-Serine + Orthophosphate (R00582, EC 3.1.3.3). Catalysed by phosphoserine phosphatase: LOC308649660 (308649660).
L-Serine + L-Homocysteine => L-Cystathionine. L-Serine + L-Homocysteine <=> L-Cystathionine + H2O (R01290, EC 4.2.1.22). Catalysed by cystathionine beta-synthase: CBS (308652666).
Choline => Betaine aldehyde. Choline + Acceptor <=> Betaine aldehyde + Reduced acceptor (R01025, EC 1.1.99.1). Catalysed by choline dehydrogenase: CHDH (308643875).
L-Threonine <=> Glycine. L-Threonine <=> Glycine + Acetaldehyde (R00751, EC 4.1.2.48). Catalysed by threonine aldolase: LOC308636298 (308636298).
Aminoacetone => Methylglyoxal. Aminoacetone + H2O + Oxygen <=> Methylglyoxal + Ammonia + Hydrogen peroxide (R02529, EC 1.4.3.21). Catalysed by primary-amine oxidase: AOC3 (308635859), AOC2 (308635860).
Glycine <=> L-Allothreonine. L-Allothreonine <=> Glycine + Acetaldehyde (R06171, EC 4.1.2.48). Catalysed by threonine aldolase: LOC308636298.
L-Serine <=> D-Serine (R00589, EC 5.1.1.18). Catalysed by serine racemase: SRR (308635670).
L-Serine => L-Cysteine. L-Serine + Hydrogen sulfide <=> L-Cysteine + H2O (R00891, EC 4.2.1.22). Catalysed by cystathionine beta-synthase: CBS.
D-Glycerate <=> Hydroxypyruvate. D-Glycerate + NAD+ <=> Hydroxypyruvate + NADH + H+ (R01388, EC 1.1.1.81). Catalysed by glyoxylate/hydroxypyruvate reductase: GRHPR (308642221).
D-Glycerate <=> Hydroxypyruvate. D-Glycerate + NADP+ <=> Hydroxypyruvate + NADPH + H+ (R01392, EC 1.1.1.79, 1.1.1.81). Catalysed by glyoxylate/hydroxypyruvate reductase: GRHPR.
2-Phospho-D-glycerate <=> 3-Phospho-D-glycerate (R01518, EC 5.4.2.11). Catalysed by 2,3-bisphosphoglycerate-dependent phosphoglycerate mutase: PGAM1 (308633953), PGAM2 (308644423); bisphosphoglycerate/phosphoglycerate mutase: BPGM (308645506), LOC308657096 (308657096).

Modules complete in this genome
Creatine pathway (M00047)
Betaine metabolism, animals, betaine => glycine (M00974)
